Organism: Curtobacterium flaccumfaciens pv. flaccumfaciens BRIP 70614, genome GCF_017909455.1 (Actinomycetota); 2 of 12 orthologous groups of one pathway present.

- RlmN, 23S rRNA A2503 and tRNA A37 adenine C2-methylase RlmN (COG0820; EC 2.1.1.192): JG550_RS06580 (WP_071406079.1, 410 aa)
  (1) adenosine(2503) in 23S rRNA + 2 reduced [2Fe-2S]-[ferredoxin] + 2 S-adenosyl-L-methionine = 2-methyladenosine(2503) in 23S rRNA + 5'-deoxyadenosine + L-methionine + 2 oxidized [2Fe-2S]-[ferredoxin] + S-adenosyl-L-homocysteine. (2) adenosine(37) in tRNA + 2 reduced [2Fe-2S]-[ferredoxin] + 2 S-adenosyl-L-methionine = 2-methyladenosine(37) in tRNA + 5'-deoxyadenosine + L-methionine + 2 oxidized [2Fe-2S]-[ferredoxin] + S-adenosyl-L-homocysteine
- RluA, 23S rRNA- or tRNA-specific pseudouridine synthase RluA (COG0564; EC 5.4.99.28;EC 5.4.99.29): JG550_RS07350 (WP_110864623.1, 309 aa)
  uridine(32) in tRNA = pseudouridine(32) in tRNA; uridine(746) in 23S rRNA = pseudouridine(746) in 23S rRNA
Not found in this genome: RlmE (COG0293), RlmF (COG3129), RlmH (COG1576), RlmJ (COG2961), RlmK (COG1092), RlmL (COG0116), RlmM (COG2933), RlhA (COG0826), MrnC (COG1939), YhaM (COG3481)

Pathway or system: 23S rRNA modification.
